Pathway: Nucleotide excision repair - Thermococcus barophilus
KEGG pathway tba03420
Organism: Thermococcus barophilus (Prokaryotes > Archaea > Methanobacteriota > Thermococcus)
The steps and any description are KEGG's general ones. This genome's genes are matched to them by orthology.
Only part of this genome's gene assignments is listed here.
Class: Genetic Information Processing > Replication and repair

## Genes
TERMP_01956: ATP-dependent DNA ligase [K10747; EC 6.5.1.1, 6.5.1.6, 6.5.1.7]
TERMP_01136: DNA repair Rad3-like helicase [K10844; EC 5.6.2.3]
